L-citrulline degradation

Organism: Arabidopsis thaliana Ler
Source: LerCyc enzyme list, placed on PMN pathways by enzyme name (computationally predicted pathway/genome database)

Identifier: CITRULLINE-DEG-PWY
Pathway class: Other Amino Acid Degradation
Evidence in the reference record: computational

Summary (from the reference record of this pathway):
General background: The citrulline degradation pathway is widely distributed among prokaryotic organisms but occurs also in eukaryotic organisms, often associated with the degradation of arginine into citrulline (e.g. arginine degradation VI (arginase 2 pathway)). About the pathway: The enzymes of this pathway, as well as arginine deiminase, have also been found in Arabidopsis thaliana, and it was shown that Arabidopsis chloroplasts can metabolize arginine and citrulline all the way to CO2. However, since Arabidopsis rarely encounters exogenous citrulline, it is thought that in this organism the pathway may serve as a means for extracting nitrogen from endogenous sources [PMID 8278506]. Organisms that employ this pathway use the enzyme ornithine carbamoyltransferase to convert L-citrulline to L-ornithine and carbamoyl-phosphate. The latter is then broken into ammonia and CO2 in an ATP-forming reaction, catalyzed by the enzyme carbamate kinase. The ornithine carbamoyltransferase (OTC) has been identified from a T-DNA-tagged mutant of Arabidopsis and has been shown to be encoded by a gene that overlaps with another, unrelated gene (AUL1), one of the rare cases of gene convergence observed in Arabidopsis [PMID 10561504]. Ornithine carbamoyltransferase has also been cloned from other plant sources such as Pisum sativum [PMID 8914525] and Canavalia lineata [PMID 10987149] [PMID 11575720].

Reactions in order:
1. H+ + L-citrulline + phosphate <=> L-ornithine + carbamoyl phosphate (EC 2.1.3.3; ORNCARBAMTRANSFER-RXN)
   enzyme: ornithine carbamoyltransferase, encoded by GENE-AXX17_AT1G69770
2. carbamoyl phosphate + ADP <=> carbamate + ATP (EC 2.7.2; RXN-14196)
   enzyme: carbamate kinase, encoded by GENE-AXX17_AT3G30260, GENE-AXX17_AT3G19210, GENE-AXX17_AT1G30290
3. carbamate + 2 H+ => CO2 + ammonium (EC 4.2.1.104; RXN0-5222; spontaneous)

Genes (4): GENE-AXX17_AT1G69770, GENE-AXX17_AT3G30260, GENE-AXX17_AT3G19210, GENE-AXX17_AT1G30290
